jam3a
Organism: Danio rerio

Receptors in cell-cell communication lists:
1. ITGAM_ITGB2L: listed by CellChatDB; JAM signalling; cell-cell contact; KEGG: mmu04514
2. f11r.1: listed by CellChatDB; JAM signalling; cell-cell contact; KEGG: mmu04514
3. f11r.2: listed by CellChatDB; JAM signalling; cell-cell contact; KEGG: mmu04514
4. itgam+itgb2: listed by CellChatDB; JAM signalling; cell-cell contact; KEGG: mmu04514; PMID 16118203
5. jam2a (Junctional adhesion molecule 2A): listed by CellChatDB; JAM signalling; cell-cell contact; KEGG: mmu04514
6. jam2b: listed by CellChatDB; JAM signalling; cell-cell contact; KEGG: mmu04514
7. jam3a: listed by CellChatDB; JAM signalling; cell-cell contact; KEGG: mmu04514
8. jam3b (Junctional adhesion molecule 3B): listed by CellChatDB; JAM signalling; cell-cell contact; KEGG: mmu04514